Rbm45
Organism: Mus musculus (translated from human by orthology)
Evidence: text mining, prediction, high-throughput screens or automatic expansion of pathway diagrams; not curated as such by hand
Identifier: Q8BHN5
Protein name: RNA-binding protein 45

Text-mined or predicted regulation:
Transcription factors without a cited paper, each regulates transcription of Rbm45: Cebpa [HOCOMOCO, JASPAR, PAZAR, DoRothEA confidence C]; Cebpb, Elf1 [ENCODE-proximal]; Ctcf, Znf263 [ENCODE-proximal, PAZAR, DoRothEA confidence D]; E2f1, E2f4, Egr1, Ets1, Gata3, Hnf4a, Stat1, Tfap2c [PAZAR, DoRothEA confidence D]; Snapc4 [ReMap, DoRothEA confidence D]